FMN biosynthesis in Entamoeba dispar SAW760

Class: Cofactor biosynthesis. Proteins placed by automatic annotation (unreviewed entries).

Other members. Genes: EDI_299620 (B0ESB1)
